EMBL GEMs Kineosphaera limosa NBRC 100340: Folate Metabolism
Organism: Kineosphaera limosa NBRC 100340
16 reactions and 15 genes.
The model file names no subsystems; reactions are grouped by the subsystem or pathway that their identifiers have in BiGG, VMH, KEGG or MetaCyc, so a group may be only a fragment of its pathway.

reaction | equation | compartment | EC | gene rule | PMID
Alkaline phosphatase  Dihydroneopterin | 2-Amino-4-hydroxy-6-(erythro-1,2,3-trihydroxypropyl)dihydropteridine triphosphate + 3 H2O → Dihydroneopterin + 2 H+ + 3 Phosphate | cytosol | 3.1.3.1 | WP_006591529.1 | -
Glycolaldehyde dehydrogenase | Glycolaldehyde + H2O + NAD+ → Glycolate + 2 H+ + NADH | cytosol | 1.2.1.21 | WP_006590769.1 or WP_006594384.1 | -
2-amino-4-hydroxy-6-hydroxymethyldihydropteridine diphosphokinase | ATP + 2 Amino 4 hydroxy 6 hydroxymethyl 7 8 dihydropteridine → AMP + H+ + 2 Amino 4 hydroxy 6 hydroxymethyl 7 8 dihydropteridine diphosphate | cytosol | - | WP_006594521.1 | -
Dihydropteroate synthase | 4-Aminobenzoate + 2 Amino 4 hydroxy 6 hydroxymethyl 7 8 dihydropteridine diphosphate → Dihydropteroate + Diphosphate | cytosol | 2.5.1.15 | WP_006594520.1 or WP_051988859.1 | -
Dihydrofolate reductase | 7,8-Dihydrofolate + NADP+ ⇌ NADPH + Folate | cytosol | - | - | -
Folate reductase | NADPH + Folate → 7,8-Dihydrofolate + NADP+ | cytosol | 1.5.1.3 | WP_006590801.1 | -
Aminomethyltransferase | 5-Formyltetrahydrofolate + H+ → H2O + 5,10-Methenyltetrahydrofolate | cytosol | 2.1.2.10 | WP_006591597.1 or WP_006593324.1 or WP_006594753.1 | -
Methenyltetrahydrofolate cyclohydrolase | H2O + 5,10-Methenyltetrahydrofolate ⇌ 10-Formyltetrahydrofolate + H+ | cytosol | 3.5.4.9 | WP_006593265.1 | -
Formyltetrahydrofolate deformylase | 10-Formyltetrahydrofolate + H2O → Formate + H+ + 5,6,7,8-Tetrahydrofolate | cytosol | 3.5.1.10 | WP_006593321.1 or WP_006593716.1 | -
Glycine Cleavage System | Glycine + NAD+ + 5,6,7,8-Tetrahydrofolate → CO2 + 5,10-Methylenetetrahydrofolate + NADH + Ammonium | cytosol | 2.1.2.10 | WP_006592723.1 | -
Methylenetetrahydrofolate dehydrogenase (NADP) | 5,10-Methylenetetrahydrofolate + NADP+ ⇌ 5,10-Methenyltetrahydrofolate + NADPH | cytosol | 1.5.1.5 | WP_006593265.1 | -
Tetrahydrofolate aminomethyltransferase | H2O + 5,10-Methenyltetrahydrofolate → 5-Formyltetrahydrofolate + H+ | cytosol | 2.1.2.10 | - | -
Methylenetetrahydrofolate dehydrogenase  NAD | 5,10-Methylenetetrahydrofolate + NAD+ → 5,10-Methenyltetrahydrofolate + NADH | cytosol | 1.5.1.15 | WP_006593265.1 | -
5,10-methylenetetrahydrofolate reductase (NADH) | 2 H+ + 5,10-Methylenetetrahydrofolate + NADH → 5-Methyltetrahydrofolate + NAD+ | cytosol | 1.5.1.20 | WP_051988807.1 | -
5,10-methylenetetrahydrofolate reductase (NADH) | H+ + 5,10-Methylenetetrahydrofolate + NADH → 5-Methyltetrahydrofolate + NAD+ | cytosol | 1.5.1.20 | WP_051988807.1 | -
5 10 methylenetetrahydrofolatereductase  NADPH | 2 H+ + 5,10-Methylenetetrahydrofolate + NADPH → 5-Methyltetrahydrofolate + NADP+ | cytosol | 1.5.1.20 | WP_051988807.1 | -

Genes: WP_006591529.1, WP_006594520.1, WP_051988859.1, WP_006590801.1, WP_006591597.1, WP_006593324.1, WP_006594753.1, WP_006593321.1, WP_006593716.1, WP_006590769.1, WP_006594384.1, WP_006592723.1, WP_006594521.1, WP_006593265.1, WP_051988807.1